A KEGG organism pathway
Organism: Chromobacterium phragmitis IIBBL 274-1 (Prokaryotes > Bacteria > Betaproteobacteria > Chromobacterium)
Genes are placed on KEGG's reference pathway by orthology. The organism may not use every step.

## Reaction sequence 1
(1) D-Fructose 6-phosphate + D-Glyceraldehyde 3-phosphate <=> D-Erythrose 4-phosphate + D-Xylulose 5-phosphate (R01067, EC 2.2.1.1). Catalysed by transketolase: DK843_01365, tkt (DK843_13945).
(2) D-Erythrose 4-phosphate + D-Fructose 6-phosphate <=> Sedoheptulose 7-phosphate + D-Glyceraldehyde 3-phosphate. Sedoheptulose 7-phosphate + D-Glyceraldehyde 3-phosphate <=> D-Erythrose 4-phosphate + D-Fructose 6-phosphate (R08575, EC 2.2.1.2). Catalysed by transaldolase: tal (DK843_11965).
(3) Sedoheptulose 7-phosphate + D-Glyceraldehyde 3-phosphate <=> D-Ribose 5-phosphate + D-Xylulose 5-phosphate (R01641, EC 2.2.1.1). Catalysed by transketolase: DK843_01365, tkt.
(4) D-Xylulose 5-phosphate <=> D-Ribulose 5-phosphate. D-Ribulose 5-phosphate <=> D-Xylulose 5-phosphate (R01529, EC 5.1.3.1). Catalysed by ribulose-phosphate 3-epimerase: DK843_00890.
(5) D-Ribulose 5-phosphate <=> D-Ribose 5-phosphate. D-Ribose 5-phosphate <=> D-Ribulose 5-phosphate (R01056, EC 5.3.1.6). Catalysed by ribose 5-phosphate isomerase A: DK843_19360.

## Reaction sequence 2
(1) beta-D-Glucose 6-phosphate => D-Glucono-1,5-lactone 6-phosphate. beta-D-Glucose 6-phosphate + NADP+ <=> D-Glucono-1,5-lactone 6-phosphate + NADPH + H+ (R02736, EC 1.1.1.363, 1.1.1.49). Catalysed by glucose-6-phosphate 1-dehydrogenase: zwf (DK843_14220).
(2) D-Glucono-1,5-lactone 6-phosphate => 6-Phospho-D-gluconate. D-Glucono-1,5-lactone 6-phosphate + H2O <=> 6-Phospho-D-gluconate (R02035, EC 3.1.1.31). Catalysed by 6-phosphogluconolactonase: pgl (DK843_14225).
(3) 6-Phospho-D-gluconate => 2-Dehydro-3-deoxy-6-phospho-D-gluconate. 6-Phospho-D-gluconate <=> 2-Dehydro-3-deoxy-6-phospho-D-gluconate + H2O (R02036, EC 4.2.1.12). Catalysed by phosphogluconate dehydratase: DK843_14215.
(4) 2-Dehydro-3-deoxy-6-phospho-D-gluconate <=> D-Glyceraldehyde 3-phosphate + Pyruvate (R05605, EC 4.1.2.14). Catalysed by 2-dehydro-3-deoxyphosphogluconate aldolase / (4S)-4-hydroxy-2-oxoglutarate aldolase: DK843_14210.

## Reaction sequence 3 (genes listed for only part of it)
(1) beta-D-Glucose 6-phosphate => D-Glucono-1,5-lactone 6-phosphate. Reaction R02736 (zwf), as in step 1 of reaction sequence 2. Alternatively: beta-D-Glucose 6-phosphate + NAD+ <=> D-Glucono-1,5-lactone 6-phosphate + NADH + H+ (R10907, EC 1.1.1.363). Catalysed by glucose-6-phosphate 1-dehydrogenase: zwf.
(2) D-Glucono-1,5-lactone 6-phosphate => 6-Phospho-D-gluconate. Reaction R02035 (pgl), as in step 2 of reaction sequence 2.
(3) 6-Phospho-D-gluconate => D-Ribulose 5-phosphate. Reaction R01528 or R10221. No gene is listed for this step.
(4) D-Ribulose 5-phosphate <=> D-Xylulose 5-phosphate. Reaction R01529 (DK843_00890), as in step 4 of reaction sequence 1.
(5) From the product of step 3: D-Ribulose 5-phosphate <=> D-Ribose 5-phosphate. Reaction R01056 (DK843_19360), as in step 5 of reaction sequence 1.
(6) D-Ribose 5-phosphate + D-Xylulose 5-phosphate <=> Sedoheptulose 7-phosphate + D-Glyceraldehyde 3-phosphate. Reaction R01641 (DK843_01365, tkt), as in step 3 of reaction sequence 1.
(7) Sedoheptulose 7-phosphate + D-Glyceraldehyde 3-phosphate <=> D-Erythrose 4-phosphate + D-Fructose 6-phosphate. Reaction R08575 (tal), as in step 2 of reaction sequence 1.
(8) D-Erythrose 4-phosphate + D-Xylulose 5-phosphate <=> D-Fructose 6-phosphate + D-Glyceraldehyde 3-phosphate. Reaction R01067 (DK843_01365, tkt), as in step 1 of reaction sequence 1.
(9) D-Fructose 6-phosphate <=> alpha-D-Glucose 6-phosphate. alpha-D-Glucose 6-phosphate <=> D-Fructose 6-phosphate (R13199, EC 5.3.1.9). Catalysed by glucose-6-phosphate isomerase: DK843_02090, DK843_14240.
(10) alpha-D-Glucose 6-phosphate <=> beta-D-Glucose 6-phosphate (R02739, EC 5.3.1.9). Catalysed by glucose-6-phosphate isomerase: DK843_02090, DK843_14240.

## Reaction sequence 4 (genes listed for only part of it)
(1) D-Ribulose 5-phosphate + Formaldehyde <=> D-arabino-Hex-3-ulose 6-phosphate. Reaction R05338. No gene is listed for this step.
(2) D-arabino-Hex-3-ulose 6-phosphate <=> D-Fructose 6-phosphate. Reaction R05339. No gene is listed for this step.
(3) D-Fructose 6-phosphate => D-Fructose 1,6-bisphosphate. ATP + D-Fructose 6-phosphate <=> ADP + D-Fructose 1,6-bisphosphate (R00756, EC 2.7.1.11). Catalysed by ATP-dependent phosphofructokinase / diphosphate-dependent phosphofructokinase: DK843_21485.
(4) D-Fructose 1,6-bisphosphate <=> D-Glyceraldehyde 3-phosphate. D-Fructose 1,6-bisphosphate <=> Glycerone phosphate + D-Glyceraldehyde 3-phosphate (R01068, EC 4.1.2.13). Catalysed by fructose-bisphosphate aldolase, class II: DK843_13970.

## Further reactions
- D-Ribose 5-phosphate <=> 5-Phospho-alpha-D-ribose 1-diphosphate. ATP + D-Ribose 5-phosphate <=> AMP + 5-Phospho-alpha-D-ribose 1-diphosphate (R01049, EC 2.7.6.1). Catalysed by ribose-phosphate pyrophosphokinase: DK843_14735, DK843_16725.
- D-Fructose 6-phosphate <=> D-Fructose 1,6-bisphosphate. Diphosphate + D-Fructose 6-phosphate <=> Orthophosphate + D-Fructose 1,6-bisphosphate (R00764, EC 2.7.1.90). Catalysed by ATP-dependent phosphofructokinase / diphosphate-dependent phosphofructokinase: DK843_21485.
- D-Fructose 1,6-bisphosphate => D-Fructose 6-phosphate. D-Fructose 1,6-bisphosphate + H2O <=> D-Fructose 6-phosphate + Orthophosphate (R00762, EC 3.1.3.11). Catalysed by fructose-1,6-bisphosphatase I: DK843_02365.
- alpha-D-Glucose 6-phosphate <=> beta-D-Fructose 6-phosphate (R02740, EC 5.3.1.9). Catalysed by glucose-6-phosphate isomerase: DK843_02090, DK843_14240.
- D-Gluconic acid => 6-Phospho-D-gluconate. ATP + D-Gluconic acid <=> ADP + 6-Phospho-D-gluconate (R01737, EC 2.7.1.12). Catalysed by gluconokinase: DK843_04530.
- D-Gluconic acid => 2-Keto-D-gluconic acid. D-Gluconic acid + FAD <=> 2-Keto-D-gluconic acid + FADH2 (R01741, EC 1.1.99.3). Catalysed by gluconate 2-dehydrogenase (acceptor) , cytochrome c subunit: DK843_05100.
- D-Glycerate => 2-Phospho-D-glycerate. D-Glycerate + ATP <=> 2-Phospho-D-glycerate + ADP (R08572, EC 2.7.1.165). Catalysed by glycerate 2-kinase: DK843_08860.
- D-Ribose <=> D-Ribose 5-phosphate. ATP + D-Ribose <=> ADP + D-Ribose 5-phosphate (R01051, EC 2.7.1.15). Catalysed by ribokinase: DK843_04890.
- alpha-D-Ribose 1-phosphate <=> D-Ribose 5-phosphate (R01057, EC 5.4.2.2, 5.4.2.7). Catalysed by phosphopentomutase: DK843_09050; phosphomannomutase / phosphoglucomutase: DK843_00840.
- 2-Deoxy-D-ribose 1-phosphate <=> 2-Deoxy-D-ribose 5-phosphate (R02749, EC 5.4.2.7). Catalysed by phosphopentomutase: DK843_09050.
- 2-Deoxy-D-ribose 5-phosphate <=> D-Glyceraldehyde 3-phosphate. 2-Deoxy-D-ribose 5-phosphate <=> D-Glyceraldehyde 3-phosphate + Acetaldehyde (R01066, EC 4.1.2.4). Catalysed by deoxyribose-phosphate aldolase: DK843_09060.
- Deoxyribose <=> 2-Deoxy-D-ribose 5-phosphate. 2-Deoxy-D-ribose 5-phosphate + ADP <=> Deoxyribose + ATP (R02750, EC 2.7.1.15). Catalysed by ribokinase: DK843_04890.
- D-Ribose 1,5-bisphosphate => 5-Phospho-alpha-D-ribose 1-diphosphate. D-Ribose 1,5-bisphosphate + ATP <=> 5-Phospho-alpha-D-ribose 1-diphosphate + ADP (R06836, EC 2.7.4.23). Catalysed by ribose 1,5-bisphosphokinase: DK843_21945.

Name of this pathway: Pentose phosphate pathway - Chromobacterium phragmitis IIBBL 274-1
KEGG pathway chrb00030
Class: Metabolism > Carbohydrate metabolism

The pentose phosphate pathway is a process of glucose turnover that produces NADPH as reducing equivalents and pentoses as essential parts of nucleotides. There are two different phases in the pathway. One is irreversible oxidative phase in which glucose-6P is converted to ribulose-5P by oxidative decarboxylation, and NADPH is generated. The other is reversible non-oxidative phase in which phosphorylated sugars are interconverted to generate xylulose-5P, ribulose-5P, and ribose-5P. Phosphoribosyl pyrophosphate (PRPP) formed from ribose-5P is an activated compound used in the biosynthesis of histidine and purine/pyrimidine nucleotides. This pathway map also shows the Entner-Doudoroff pathway where 6-P-gluconate is dehydrated and then cleaved into pyruvate and glyceraldehyde-3P.

## Modules complete in this genome
- PRPP biosynthesis, ribose-5P => PRPP (M00005)
- Pentose phosphate pathway, non-oxidative phase, fructose-6P => ribose-5P (M00007)
- Entner-Doudoroff pathway, glucose-6P => glyceraldehyde-3P + pyruvate (M00008)
